L-methionine biosynthesis via salvage pathway in Helicobacter cholecystus

Class: Amino-acid biosynthesis. Proteins placed by automatic annotation (unreviewed entries).

Other members. Genes: CQA62_00365 (A0A3D8IXX2)
